Organism: Pseudomonas endophytica. Proteins placed by automatic annotation (unreviewed entries).

Sub-pathway: FMN from riboflavin (ATP route)
Step 1 of 1: riboflavin kinase (EC 2.7.1.26); FAD synthase (EC 2.7.7.2). Genes: AQS70_06535 (A0A0Q0SRP6)
  riboflavin + ATP = FMN + ADP + H(+) [RHEA:14357]
  FMN + ATP + H(+) = FAD + diphosphate [RHEA:17237]

Pathway: FMN biosynthesis (cofactor biosynthesis) in Pseudomonas endophytica.
